A KEGG organism pathway
Organism: Caldanaerobacter subterraneus subsp. tengcongensis (Prokaryotes > Bacteria > Clostridia > Caldanaerobacter)
Projected from a reference pathway through KEGG orthologs, so not all of it need apply to this organism.

[Reaction sequence 1]
1) D-Fructose 6-phosphate => D-Glucosamine 6-phosphate. L-Glutamine + D-Fructose 6-phosphate <=> L-Glutamate + D-Glucosamine 6-phosphate (R00768, EC 2.6.1.16). Catalysed by glutamine---fructose-6-phosphate transaminase (isomerizing): GlmS (TTE2190).
2) D-Glucosamine 6-phosphate <=> alpha-D-Glucosamine 1-phosphate. alpha-D-Glucosamine 1-phosphate <=> D-Glucosamine 6-phosphate (R02060, EC 5.4.2.10). Catalysed by phosphoglucosamine mutase: CpsG2 (TTE2191).
3) alpha-D-Glucosamine 1-phosphate => N-Acetyl-alpha-D-glucosamine 1-phosphate. Acetyl-CoA + alpha-D-Glucosamine 1-phosphate <=> CoA + N-Acetyl-alpha-D-glucosamine 1-phosphate (R05332, EC 2.3.1.157). Catalysed by bifunctional UDP-N-acetylglucosamine pyrophosphorylase / glucosamine-1-phosphate N-acetyltransferase: GlmU (TTE2572).
4) N-Acetyl-alpha-D-glucosamine 1-phosphate => UDP-N-acetyl-alpha-D-glucosamine. UTP + N-Acetyl-alpha-D-glucosamine 1-phosphate <=> Diphosphate + UDP-N-acetyl-alpha-D-glucosamine (R00416, EC 2.7.7.23). Catalysed by bifunctional UDP-N-acetylglucosamine pyrophosphorylase / glucosamine-1-phosphate N-acetyltransferase: GlmU.
5) UDP-N-acetyl-alpha-D-glucosamine => UDP-N-acetyl-3-(1-carboxyvinyl)-D-glucosamine. Phosphoenolpyruvate + UDP-N-acetyl-alpha-D-glucosamine <=> UDP-N-acetyl-3-(1-carboxyvinyl)-D-glucosamine + Orthophosphate (R00660, EC 2.5.1.7). Catalysed by UDP-N-acetylglucosamine 1-carboxyvinyltransferase: MurA (TTE0158), MurA3 (TTE2684), MurA2 (TTE1644).
6) UDP-N-acetyl-3-(1-carboxyvinyl)-D-glucosamine => UDP-N-acetylmuramate. UDP-N-acetylmuramate + NAD+ <=> UDP-N-acetyl-3-(1-carboxyvinyl)-D-glucosamine + NADH + H+ (R03191, EC 1.3.1.98). Catalysed by UDP-N-acetylmuramate dehydrogenase: MurB (TTE1836). Alternatively: UDP-N-acetylmuramate + NADP+ <=> UDP-N-acetyl-3-(1-carboxyvinyl)-D-glucosamine + NADPH + H+ (R03192, EC 1.3.1.98). Catalysed by UDP-N-acetylmuramate dehydrogenase: MurB.

[Reaction sequence 2]
1) alpha-D-Glucose => alpha-D-Glucose 6-phosphate. ATP + alpha-D-Glucose <=> ADP + alpha-D-Glucose 6-phosphate (R01786, EC 2.7.1.2). Catalysed by glucokinase: NagC2 (TTE0761), NagC5 (TTE2418), NagC4 (TTE1961), NagC (TTE0090).
2) alpha-D-Glucose 6-phosphate <=> D-Glucose 1-phosphate. D-Glucose 1-phosphate <=> alpha-D-Glucose 6-phosphate (R00959, EC 5.4.2.2). Catalysed by phosphoglucomutase: CpsG3 (TTE2704); phosphomannomutase / phosphoglucomutase: CpsG (TTE0731).
3) D-Glucose 1-phosphate <=> UDP-glucose. UTP + D-Glucose 1-phosphate <=> Diphosphate + UDP-glucose (R00289, EC 2.7.7.9). Catalysed by UTP--glucose-1-phosphate uridylyltransferase: GalU (TTE0732).

[Reaction sequence 3]
1) D-Fructose 6-phosphate <=> D-Mannose 6-phosphate. D-Mannose 6-phosphate <=> D-Fructose 6-phosphate (R00772, EC 5.3.1.8). Catalysed by mannose-6-phosphate isomerase: ManA (TTE1751).
2) D-Mannose 6-phosphate <=> D-Mannose 1-phosphate (R01818, EC 5.4.2.8). Catalysed by phosphomannomutase: CpsG3; phosphomannomutase / phosphoglucomutase: CpsG; mannose-1-phosphate guanylyltransferase / phosphomannomutase: Gcd1.2 (TTE2013).
3) D-Mannose 1-phosphate <=> GDP-mannose. GTP + D-Mannose 1-phosphate <=> Diphosphate + GDP-mannose (R00885, EC 2.7.7.13). Catalysed by mannose-1-phosphate guanylyltransferase: Gcd1 (TTE0065); mannose-1-phosphate guanylyltransferase / phosphomannomutase: Gcd1.2.

[Reaction sequence 4]
1) alpha-D-Galactose => alpha-D-Galactose 1-phosphate. ATP + alpha-D-Galactose <=> ADP + alpha-D-Galactose 1-phosphate (R01092, EC 2.7.1.6). Catalysed by galactokinase: GalK (TTE1928).
2) alpha-D-Galactose 1-phosphate <=> UDP-alpha-D-galactose. UDP-glucose + alpha-D-Galactose 1-phosphate <=> D-Glucose 1-phosphate + UDP-alpha-D-galactose (R00955, EC 2.7.7.12). Catalysed by UDPglucose--hexose-1-phosphate uridylyltransferase: GalT (TTE0273), TTE1929.

[Further reactions]
  1,6-Anhydro-N-acetyl-beta-muramate => N-Acetylmuramic acid 6-phosphate. ATP + 1,6-Anhydro-N-acetyl-beta-muramate + H2O <=> ADP + N-Acetylmuramic acid 6-phosphate (R12755, EC 2.7.1.170). Catalysed by anhydro-N-acetylmuramic acid kinase: TTE0217.
  UDP-glucose <=> UDP-alpha-D-galactose (R00291, EC 5.1.3.2). Catalysed by UDP-glucose 4-epimerase: GalE (TTE1927).
  D-Glucosamine 6-phosphate => D-Fructose 6-phosphate. D-Glucosamine 6-phosphate + H2O <=> D-Fructose 6-phosphate + Ammonia (R00765, EC 3.5.99.6). Catalysed by glucosamine-6-phosphate deaminase: NagB (TTE1023).
  UDP-N-acetyl-alpha-D-glucosamine <=> UDP-N-acetyl-D-mannosamine (R00420, EC 5.1.3.14). Catalysed by UDP-N-acetylglucosamine 2-epimerase (non-hydrolysing): WecB (TTE0155).
  N-Acetyl-D-mannosamine 6-phosphate <=> N-Acetyl-D-glucosamine 6-phosphate. N-Acetyl-D-glucosamine 6-phosphate <=> N-Acetyl-D-mannosamine 6-phosphate (R02087, EC 5.1.3.9). Catalysed by N-acylglucosamine-6-phosphate 2-epimerase: NanE (TTE2420).
  N-Acetyl-D-glucosamine 6-phosphate => D-Glucosamine 6-phosphate. N-Acetyl-D-glucosamine 6-phosphate + H2O <=> D-Glucosamine 6-phosphate + Acetate (R02059, EC 3.5.1.25). Catalysed by N-acetylglucosamine-6-phosphate deacetylase: NagA (TTE0232).
  N-Acetyl-D-glucosamine => N-Acetyl-D-glucosamine 6-phosphate. Protein N(pi)-phospho-L-histidine + N-Acetyl-D-glucosamine <=> Protein histidine + N-Acetyl-D-glucosamine 6-phosphate (R05199, EC 2.7.1.193). Catalysed by sugar PTS system EIIA component: NagE (TTE0469); N-acetylglucosamine PTS system EIICBA or EIICB component: PtsG (TTE0468).
  Chitobiose => N-Acetyl-D-glucosamine. Chitobiose + H2O <=> 2 N-Acetyl-D-glucosamine (R00022, EC 3.2.1.52). Catalysed by beta-N-acetylhexosaminidase: BglX (TTE0215), BglX2 (TTE0241); hexosaminidase: Chb (TTE1930).
  N-Acetylmuramic acid 6-phosphate <=> N-Acetyl-D-glucosamine 6-phosphate. (R)-Lactate + N-Acetyl-D-glucosamine 6-phosphate <=> N-Acetylmuramic acid 6-phosphate + H2O (R08555, EC 4.2.1.126). Catalysed by N-acetylmuramic acid 6-phosphate etherase: TTE0212.
  N-Acetylmuramate => N-Acetylmuramic acid 6-phosphate. N-Acetylmuramate + Protein N(pi)-phospho-L-histidine <=> N-Acetylmuramic acid 6-phosphate + Protein histidine (R08559, EC 2.7.1.192). Catalysed by sugar PTS system EIIA component: NagE.
  alpha-D-Glucose 6-phosphate <=> beta-D-Fructose 6-phosphate (R02740, EC 5.3.1.9). Catalysed by glucose-6-phosphate isomerase: Pgi (TTE1806).
  alpha-D-Glucose 6-phosphate <=> D-Fructose 6-phosphate (R13199, EC 5.3.1.9). Catalysed by glucose-6-phosphate isomerase: Pgi.
  D-Mannose => D-Mannose 6-phosphate. Protein N(pi)-phospho-L-histidine + D-Mannose <=> Protein histidine + D-Mannose 6-phosphate (R02630, EC 2.7.1.191). Catalysed by mannose PTS system EIIA component: ManX (TTE0192); mannose PTS system EIID component: TTE0194.
  D-Glucose => alpha-D-Glucose 6-phosphate. Protein N(pi)-phospho-L-histidine + D-Glucose <=> Protein histidine + alpha-D-Glucose 6-phosphate (R02738, EC 2.7.1.199). Catalysed by sugar PTS system EIIA component: NagE.

[Other genes on the map]
  WecC (TTE0652): UDP-N-acetyl-D-mannosaminuronate dehydrogenase [K13015; EC 1.1.1.136]
  MviM2 (TTE0653): predicted dehydrogenases and related proteins [K13020; EC 1.1.1.335]
  WbbJ (TTE0654): Acetyltransferases (the isoleucine patch superfamily) [K13018; EC 2.3.1.201]
  WecB2 (TTE0661): UDP-N-acetylglucosamine 2-epimerase [K13019; EC 5.1.3.23]
  WecE2 (TTE0667): predicted pyridoxal phosphate-dependent enzyme apparently involved in regulation of cell wall biogenesis [K13010; EC 2.6.1.102]

[Compounds on the reference map, across all species]
UDP-glucose; D-Glucose; UDP-N-acetyl-alpha-D-glucosamine; UDP-alpha-D-galactose; D-Fructose 6-phosphate; D-Fructose; GDP-mannose; D-Glucose 1-phosphate; CMP-N-acetylneuraminate; N-Acetyl-D-glucosamine; D-Mannose; UDP-glucuronate; D-Xylose; UDP-D-xylose; D-Glucuronate; UDP-N-acetyl-D-galactosamine; D-Arabinose; L-Arabinose; alpha-D-Glucose; N-Acetylneuraminate; D-Mannose 6-phosphate; GDP-L-fucose; D-Glucosamine; D-Galacturonate; D-Glucosamine 6-phosphate; N-Acetyl-D-glucosamine 6-phosphate; GDP-glucose; alpha-D-Galactose 1-phosphate; Chitin; ADP-glucose; CDP-glucose; UDP-D-galacturonate; D-Mannose 1-phosphate; N-Acetyl-D-mannosamine; alpha-D-Glucose 6-phosphate; Pectin; Chitosan; UDP-L-arabinose; GDP-D-mannuronate; alpha-D-Galactose; Ferricytochrome b5; Ferrocytochrome b5; L-Fucose; UDP-N-acetylmuramate; N-Acetyl-D-galactosamine; UDP-N-acetyl-D-mannosamine; CDP-4-dehydro-6-deoxy-D-glucose; GDP-4-dehydro-6-deoxy-D-mannose; UDP-apiose; Chitobiose; CDP-abequose; UDP-L-rhamnose; GDP-L-galactose; 1,4-beta-D-Xylan; Arabinan; N-Acetylmuramate; GDP-6-deoxy-D-talose; L-Fucose 1-phosphate; GDP-6-deoxy-D-mannose; N-Glycoloyl-neuraminate; CDP-3,6-dideoxy-D-glucose; CDP-3,6-dideoxy-D-mannose; CMP-N-glycoloylneuraminate; UDP-alpha-D-galactofuranose; beta-L-Arabinose 1-phosphate; 1-Phospho-alpha-D-galacturonate; UDP-4-dehydro-6-deoxy-D-glucose; N-Acetyl-D-mannosamine 6-phosphate; CDP-4-dehydro-3,6-dideoxy-D-glucose; N-Acetyl-alpha-D-glucosamine 1-phosphate; UDP-N-acetyl-2-amino-2-deoxy-D-glucuronate; UDP-2-acetamido-4-dehydro-2,6-dideoxyglucose; UDP-2-acetamido-4-amino-2,4,6-trideoxy-alpha-D-glucose; UDP-N-acetyl-3-(1-carboxyvinyl)-D-glucosamine; D-Glucuronate 1-phosphate; D-Glucosaminide; alpha-D-Glucosamine 1-phosphate; UDP-N-acetyl-D-mannosaminouronate; N-Acetylneuraminate 9-phosphate; D-Galactosamine 6-phosphate; UDP-6-sulfoquinovose; UDP-N-acetyl-D-galactosaminuronic acid; GDP-L-gulose; UDP-L-Ara4N; UDP-L-Ara4FN; UDP-L-Ara4O; Undecaprenyl phosphate alpha-L-Ara4FN; Undecaprenyl phosphate alpha-L-Ara4N; alpha-D-Arabinopyranose 1-phosphate; N-Acetylmuramic acid 6-phosphate; GDP-D-arabinopyranose; CDP-4-dehydro-3,6-dideoxy-D-glucose epimer; CDP-ascarylose; UDP-4-keto-rhamnose; N-Acetyl-alpha-D-galactosamine 1-phosphate; UDP-L-arabinofuranose; UDP-2,3-diacetamido-2,3-dideoxy-alpha-D-glucuronate; UDP-2,3-diacetamido-2,3-dideoxy-alpha-D-mannuronate; 1,6-Anhydro-N-acetyl-beta-muramate; UDP-2-acetamido-2,6-dideoxy-beta-L-arabino-hexos-4-ulose; UDP-4-amino-4,6-dideoxy-N-acetyl-beta-L-altrosamine; UDP-2,4-bis(acetamido)-2,4,6-trideoxy-beta-L-altropyranose; 2,4-Bis(acetamido)-2,4,6-trideoxy-beta-L-altropyranose; Pseudaminic acid; CMP-pseudaminic acid; UDP-N,N'-diacetylbacillosamine; UDP-2-acetamido-3-amino-2,3-dideoxy-alpha-D-glucuronate; UDP-2-acetamido-2-deoxy-alpha-D-ribo-hex-3-uluronate; N,N'-Diacetyllegionaminate; CMP-N,N'-diacetyllegionaminate; 2,4-Diacetamido-2,4,6-trideoxy-D-mannopyranose; GDP-4-amino-4,6-dideoxy-alpha-D-mannose; GDP-4-acetamido-4,6-dideoxy-alpha-D-mannose; 3-Deoxy-D-glycero-D-galacto-non-2-ulopyranosonate; N-Acetylmuramic acid alpha-1-phosphate; 3-Deoxy-D-glycero-D-galacto-non-2-ulopyranosonate 9-phosphate; CMP-3-deoxy-D-glycero-D-galacto-non-2-ulopyranosonate; alpha-D-Galactosamine 1-phosphate

Name of this pathway: Amino sugar and nucleotide sugar metabolism - Caldanaerobacter subterraneus subsp. tengcongensis
KEGG pathway tte00520
Class: Metabolism > Carbohydrate metabolism

[Modules complete in this genome]
  UDP-Glc biosynthesis, Glc => UDP-Glc (M00549)
  UDP-Gal biosynthesis, Gal => UDP-Gal (M00554)
  UDP-GlcNAc biosynthesis, prokaryotes, Fru-6P => UDP-GlcNAc (M00909)
  UDP-MurNAc biosynthesis, Fru-6P => UDP-MurNAc (M00995)
  GDP-Man biosynthesis, Fru-6P => GDP-Man (M01000)

[Related pathways]
  Glycolysis / Gluconeogenesis; Pentose and glucuronate interconversions; Fructose and mannose metabolism; Galactose metabolism; Starch and sucrose metabolism; Lipopolysaccharide biosynthesis; Peptidoglycan biosynthesis
